Organism: Legionella brunensis. Proteins placed by automatic annotation (unreviewed entries).

Sub-pathway: pyridoxine 5'-phosphate from D-erythrose 4-phosphate
Step 3 of 5: phosphoserine transaminase (EC 2.6.1.52). Genes: serC (Lbru_2620, A0A0W0S4G7)
  O-phospho-L-serine + 2-oxoglutarate = 3-phosphooxypyruvate + L-glutamate [RHEA:14329]
  4-(phosphooxy)-L-threonine + 2-oxoglutarate = (R)-3-hydroxy-2-oxo-4-phosphooxybutanoate + L-glutamate [RHEA:16573]
Step 4 of 5: 4-hydroxythreonine-4-phosphate dehydrogenase (EC 1.1.1.262). Genes: pdxA (Lbru_0323, A0A0W0SUM6)
  4-(phosphooxy)-L-threonine + NAD(+) = 3-amino-2-oxopropyl phosphate + CO2 + NADH [RHEA:32275]
Step 5 of 5: pyridoxine 5'-phosphate synthase (EC 2.6.99.2). Genes: pdxJ (Lbru_1478, A0A0W0SMD4)
  3-amino-2-oxopropyl phosphate + 1-deoxy-D-xylulose 5-phosphate = pyridoxine 5'-phosphate + phosphate + 2 H2O + H(+) [RHEA:15265]

Pathway: pyridoxine 5'-phosphate biosynthesis (cofactor biosynthesis) in Legionella brunensis.
